Pathway: Glycosaminoglycan biosynthesis - keratan sulfate - Oncorhynchus clarkii lewisi (westslope cutthroat trout)
KEGG pathway ocla00533
Organism: Oncorhynchus clarkii lewisi (westslope cutthroat trout) (Eukaryotes > Animals > Fishes > other Teleostei)
The steps and any description are KEGG's general ones. This genome's genes are matched to them by orthology.
Class: Metabolism > Glycan biosynthesis and metabolism

## Genes
139375009: alpha-(1,6)-fucosyltransferase-like [K00717; EC 2.4.1.68]
139384026: alpha-(1,6)-fucosyltransferase-like [K00717; EC 2.4.1.68]
139407876: alpha-(1,6)-fucosyltransferase-like [K00717; EC 2.4.1.68]
fut8b (139415634): alpha-(1,6)-fucosyltransferase [K00717; EC 2.4.1.68]
139366444: N-acetyllactosaminide beta-1,3-N-acetylglucosaminyltransferase 2 [K00741; EC 2.4.1.149]
139370508: N-acetyllactosaminide beta-1,3-N-acetylglucosaminyltransferase 2-like [K00741; EC 2.4.1.149]
139388494: N-acetyllactosaminide beta-1,3-N-acetylglucosaminyltransferase 2 [K00741; EC 2.4.1.149]
139391044: N-acetyllactosaminide beta-1,3-N-acetylglucosaminyltransferase 2-like [K00741; EC 2.4.1.149]
139397465: N-acetyllactosaminide beta-1,3-N-acetylglucosaminyltransferase 2-like [K00741; EC 2.4.1.149]
139417082: N-acetyllactosaminide beta-1,3-N-acetylglucosaminyltransferase 3-like [K00741; EC 2.4.1.149]
139418048: N-acetyllactosaminide beta-1,3-N-acetylglucosaminyltransferase 2-like [K00741; EC 2.4.1.149]
139424696: N-acetyllactosaminide beta-1,3-N-acetylglucosaminyltransferase 2-like [K00741; EC 2.4.1.149]
139372661: CMP-N-acetylneuraminate-beta-galactosamide- alpha-2,3-sialyltransferase 1-like [K00780; EC 2.4.3.2, 2.4.3.4]
139373563: CMP-N-acetylneuraminate-beta-galactosamide- alpha-2,3-sialyltransferase 1-like [K00780; EC 2.4.3.2, 2.4.3.4]
139388446: CMP-N-acetylneuraminate-beta-galactosamide- alpha-2,3-sialyltransferase 1-like [K00780; EC 2.4.3.2, 2.4.3.4]
139392289: CMP-N-acetylneuraminate-beta-galactosamide- alpha-2,3-sialyltransferase 1-like isoform X1 [K00780; EC 2.4.3.2, 2.4.3.4]
139396672: CMP-N-acetylneuraminate-beta-galactosamide- alpha-2,3-sialyltransferase 1-like [K00780; EC 2.4.3.2, 2.4.3.4]
139375919: CMP-N-acetylneuraminate-beta-1,4-galactoside alpha-2,3-sialyltransferase-like isoform X1 [K00781; EC 2.4.3.6]
139387307: CMP-N-acetylneuraminate-beta-1,4-galactoside alpha-2,3-sialyltransferase-like isoform X1 [K00781; EC 2.4.3.6]
139406747: CMP-N-acetylneuraminate-beta-1,4-galactoside alpha-2,3-sialyltransferase-like isoform X1 [K00781; EC 2.4.3.6]
st3gal3a (139409408): ST3 beta-galactoside alpha-2,3-sialyltransferase 3a isoform X1 [K00781; EC 2.4.3.6]
139382523: carbohydrate sulfotransferase 1-like isoform X1 [K01022; EC 2.8.2.21]
139383011: carbohydrate sulfotransferase 1-like [K01022; EC 2.8.2.21]
139384919: carbohydrate sulfotransferase 1-like [K01022; EC 2.8.2.21]
139403923: carbohydrate sulfotransferase 1-like [K01022; EC 2.8.2.21]
139416226: carbohydrate sulfotransferase 1-like [K01022; EC 2.8.2.21]
139416494: carbohydrate sulfotransferase 1-like [K01022; EC 2.8.2.21]
139371184: CMP-N-acetylneuraminate-beta-galactosamide- alpha-2,3-sialyltransferase 2-like [K03368; EC 2.4.3.2, 2.4.3.4]
139415893: CMP-N-acetylneuraminate-beta-galactosamide- alpha-2,3-sialyltransferase 2-like [K03368; EC 2.4.3.2, 2.4.3.4]
139366900: carbohydrate sulfotransferase 2-like [K04745; EC 2.8.2.-]
139420678: carbohydrate sulfotransferase 2-like [K04745; EC 2.8.2.-]
b4galt1l (139366311): beta-1,4-galactosyltransferase 1-like [K07966; EC 2.4.1.22, 2.4.1.90, 2.4.1.38, 2.4.1.-]
139390653: beta-1,4-galactosyltransferase 1-like [K07966; EC 2.4.1.22, 2.4.1.90, 2.4.1.38, 2.4.1.-]
139418890: beta-1,4-galactosyltransferase 1-like isoform X1 [K07966; EC 2.4.1.22, 2.4.1.90, 2.4.1.38, 2.4.1.-]
139418894: beta-1,4-galactosyltransferase 1-like [K07966; EC 2.4.1.22, 2.4.1.90, 2.4.1.38, 2.4.1.-]
139377326: beta-1,4-galactosyltransferase 2-like [K07967; EC 2.4.1.22, 2.4.1.90, 2.4.1.38, 2.4.1.-]
139386878: beta-1,4-galactosyltransferase 2-like [K07967; EC 2.4.1.22, 2.4.1.90, 2.4.1.38, 2.4.1.-]
139366144: beta-1,4-galactosyltransferase 3 [K07968; EC 2.4.1.90, 2.4.1.38, 2.4.1.-]
b4galt3 (139368905): beta-1,4-galactosyltransferase 3 [K07968; EC 2.4.1.90, 2.4.1.38, 2.4.1.-]
139393159: beta-1,4-galactosyltransferase 3-like [K07968; EC 2.4.1.90, 2.4.1.38, 2.4.1.-]
b4galt4 (139388757): beta-1,4-galactosyltransferase 4-like [K07969; EC 2.4.1.90, 2.4.1.275, 2.4.1.-]
139418625: beta-1,4-galactosyltransferase 4-like [K07969; EC 2.4.1.90, 2.4.1.275, 2.4.1.-]
chst6 (139415785): carbohydrate 6-sulfotransferase 6 [K09671; EC 2.8.2.-]
